Organism: Pasteurella bettyae CCUG 2042. Proteins placed by automatic annotation (unreviewed entries).

Other members. Genes: tyrA (HMPREF1052_0174, I3DIN6)

Pathway: L-tyrosine biosynthesis (amino-acid biosynthesis) in Pasteurella bettyae CCUG 2042.
